Pathway: Sphingolipid metabolism - Acyrthosiphon pisum (pea aphid)
KEGG pathway api00600
Organism: Acyrthosiphon pisum (pea aphid) (Eukaryotes > Animals > Insects > other Insecta)
Projected from a reference pathway through KEGG orthologs, so not all of it need apply to this organism.
Class: Metabolism > Lipid metabolism

[Sphingosine biosynthesis (module M00099, complete in this genome)]
1) Palmitoyl-CoA => 3-Dehydrosphinganine. Palmitoyl-CoA + L-Serine <=> 3-Dehydrosphinganine + CoA + CO2 (R01281, EC 2.3.1.50). Catalysed by serine palmitoyltransferase: 100160090, Spt-I (100165041).
2) 3-Dehydrosphinganine => Sphinganine. Sphinganine + NADP+ <=> 3-Dehydrosphinganine + NADPH + H+ (R02978, EC 1.1.1.102). Catalysed by 3-dehydrosphinganine reductase: Kdsr (100168144).
3) Sphinganine => Dihydroceramide. Acyl-CoA + Sphinganine <=> CoA + Dihydroceramide (R06517, EC 2.3.1.291). Catalysed by sphingoid base N-palmitoyltransferase: 100164476, 100168238.
4) Dihydroceramide => N-Acylsphingosine. Dihydroceramide + 2 Ferrocytochrome b5 + Oxygen + 2 H+ <=> N-Acylsphingosine + 2 Ferricytochrome b5 + 2 H2O (R06519, EC 1.14.19.17). Catalysed by sphingolipid 4-desaturase/C4-monooxygenase: ifc (100162405).
5) N-Acylsphingosine => Sphingosine. N-Acylsphingosine + H2O <=> Fatty acid + Sphingosine (R01494, EC 3.5.1.23). Catalysed by neutral ceramidase: CDase (100165996).

[Sphingosine degradation (module M00100, complete in this genome)]
1) Sphingosine => Sphingosine 1-phosphate. Sphingosine + ATP <=> Sphingosine 1-phosphate + ADP (R01926, EC 2.7.1.91). Catalysed by sphingosine kinase: 100168375.
2) Sphingosine 1-phosphate => Ethanolamine phosphate. Sphingosine 1-phosphate <=> Ethanolamine phosphate + Hexadecenal (R06516, EC 4.1.2.27). Catalysed by sphinganine-1-phosphate aldolase: Sply (100162296).

[Further reactions]
N-Acylsphingosine => Glucosylceramide. UDP-glucose + N-Acylsphingosine <=> UDP + Glucosylceramide (R01497, EC 2.4.1.80). Catalysed by ceramide glucosyltransferase: GlcT (100167638).
Dihydroceramide => Sphinganine. Dihydroceramide + H2O <=> Fatty acid + Sphinganine (R06518, EC 3.5.1.23). Catalysed by dihydroceramidase: bwa (100166338); neutral ceramidase: CDase.
Sphinganine => Sphinganine 1-phosphate. ATP + Sphinganine <=> ADP + Sphinganine 1-phosphate (R02976, EC 2.7.1.91). Catalysed by sphingosine kinase: 100168375.
Sphinganine 1-phosphate => Ethanolamine phosphate. Sphinganine 1-phosphate <=> Ethanolamine phosphate + Hexadecanal (R02464, EC 4.1.2.27). Catalysed by sphinganine-1-phosphate aldolase: Sply.
Sphinganine 1-phosphate => Sphinganine. Sphinganine 1-phosphate + H2O <=> Sphinganine + Orthophosphate (R06520, EC 3.1.3.4). Catalysed by phospholipid phosphatase: Ppap2a (100164616), 100165537, 100569308; sphingosine-1-phosphate phosphatase 1: 100166567.
Phytoceramide => Phytosphingosine. Phytoceramide + H2O <=> Fatty acid + Phytosphingosine (R06528, EC 3.5.1.23). Catalysed by neutral ceramidase: CDase.
Ceramide 1-phosphate => N-Acylsphingosine. Ceramide 1-phosphate + H2O <=> N-Acylsphingosine + Orthophosphate (R06522, EC 3.1.3.4). Catalysed by phospholipid phosphatase: Ppap2a, 100165537, 100569308; sphingosine-1-phosphate phosphatase 1: 100166567.
Sphingomyelin => N-Acylsphingosine. Sphingomyelin + H2O <=> N-Acylsphingosine + Choline phosphate (R02541, EC 3.1.4.12). Catalysed by sphingomyelin phosphodiesterase: 100165015; sphingomyelin phosphodiesterase 2: nSMase (100166116); sphingomyelin phosphodiesterase 4: 100169137.
N-Acylsphingosine <=> Sphingomyelin. N-Acylsphingosine + Phosphatidylcholine <=> Sphingomyelin + 1,2-Diacyl-sn-glycerol (R08969, EC 2.7.8.27). Catalysed by sphingomyelin synthase / ceramide phosphoethanolamine synthase / phosphatidylethanolamine phospholipase C: 100162696.
N-Acylsphingosine => Ceramide phosphoethanolamine. Phosphatidylethanolamine + N-Acylsphingosine <=> Ceramide phosphoethanolamine + 1,2-Diacyl-sn-glycerol (R13541, EC 2.7.8.48). Catalysed by sphingomyelin synthase / ceramide phosphoethanolamine synthase / phosphatidylethanolamine phospholipase C: 100162696; ceramide phosphoethanolamine synthase / phosphatidylethanolamine phospholipase C: 100160143.
Galactosylceramide => Sulfatide. 3'-Phosphoadenylyl sulfate + Galactosylceramide <=> Adenosine 3',5'-bisphosphate + Sulfatide (R04017, EC 2.8.2.11). Catalysed by galactosylceramide sulfotransferase: 100572897.
Digalactosylceramide => Digalactosylceramide sulfate. 3'-Phosphoadenylyl sulfate + Digalactosylceramide <=> Adenosine 3',5'-bisphosphate + Digalactosylceramide sulfate (R05105, EC 2.8.2.11). Catalysed by galactosylceramide sulfotransferase: 100572897.
Sphingosine => N-Acylsphingosine. Acyl-CoA + Sphingosine <=> CoA + N-Acylsphingosine (R01496, EC 2.3.1.291). Catalysed by sphingoid base N-palmitoyltransferase: 100164476, 100168238.
Glucosylceramide => N-Acylsphingosine. Glucosylceramide + H2O <=> D-Glucose + N-Acylsphingosine (R01498, EC 3.2.1.45). Catalysed by glucosylceramidase: 100167276; non-lysosomal glucosylceramidase: 100164394.
Lactosylceramide => Glucosylceramide. Lactosylceramide + H2O <=> Glucosylceramide + D-Galactose (R03355, EC 3.2.1.23). Catalysed by beta-galactosidase: 100160040, 100162812, 100165440, 100166809, 100169081, 103310223.
Lactosylceramide => Lactosylceramide sulfate. 3'-Phosphoadenylyl sulfate + Lactosylceramide <=> Adenosine 3',5'-bisphosphate + Lactosylceramide sulfate (R12960, EC 2.8.2.11). Catalysed by galactosylceramide sulfotransferase: 100572897.
Gangliotriaosylceramide-II3 sulfate => Lactosylceramide sulfate. Gangliotriaosylceramide-II3 sulfate + H2O <=> Lactosylceramide sulfate + N-Acetyl-D-galactosamine (R12963, EC 3.2.1.52). Catalysed by hexosaminidase: 100162104, 100163254, 100163544, 100167510, 100169353, 100572106.
Sphingosine 1-phosphate => Sphingosine. Sphingosine 1-phosphate + H2O <=> Sphingosine + Orthophosphate (R06521, EC 3.1.3.4). Catalysed by phospholipid phosphatase: Ppap2a, 100165537, 100569308; sphingosine-1-phosphate phosphatase 1: 100166567.
Globoside => alpha-D-Galactosyl-(1->4)-beta-D-galactosyl-(1->4)-beta-D-glucosyl-(1<->1)-ceramide. alpha-D-Galactosyl-(1->4)-beta-D-galactosyl-(1->4)-beta-D-glucosyl-(1<->1)-ceramide + N-Acetyl-D-galactosamine <=> Globoside + H2O (R04184, EC 3.2.1.52). Catalysed by hexosaminidase: 100162104, 100163254, 100163544, 100167510, 100169353, 100572106.
D-Galactosyl-N-acetyl-D-galactosaminyl-(N-acetylneuraminyl)-D-galactosyl-D-glucosylceramide => N-Acetyl-D-galactosaminyl-(N-acetylneuraminyl)-D-galactosyl-D-glucosylceramide. D-Galactosyl-N-acetyl-D-galactosaminyl-(N-acetylneuraminyl)-D-galactosyl-D-glucosylceramide + H2O <=> N-Acetyl-D-galactosaminyl-(N-acetylneuraminyl)-D-galactosyl-D-glucosylceramide + D-Galactose (R04633, EC 3.2.1.23). Catalysed by beta-galactosidase: 100160040, 100162812, 100165440, 100166809, 100169081, 103310223.
N-Acetyl-D-galactosaminyl-(N-acetylneuraminyl)-D-galactosyl-D-glucosylceramide => GM3. N-Acetyl-D-galactosaminyl-(N-acetylneuraminyl)-D-galactosyl-D-glucosylceramide + H2O <=> GM3 + N-Acetyl-D-galactosamine (R04586, EC 3.2.1.52). Catalysed by hexosaminidase: 100162104, 100163254, 100163544, 100167510, 100169353, 100572106.
GA1 => GA2. GA1 + H2O <=> GA2 + D-Galactose (R05112, EC 3.2.1.23). Catalysed by beta-galactosidase: 100160040, 100162812, 100165440, 100166809, 100169081, 103310223.
GA2 => Lactosylceramide. GA2 + H2O <=> Lactosylceramide + N-Acetyl-D-galactosamine (R03492, EC 3.2.1.52). Catalysed by hexosaminidase: 100162104, 100163254, 100163544, 100167510, 100169353, 100572106.
D-Glucosylsphingosine => Sphingosine. D-Glucosylsphingosine + H2O <=> D-Glucose + Sphingosine (R13178, EC 3.2.1.45). Catalysed by glucosylceramidase: 100167276; non-lysosomal glucosylceramidase: 100164394.

[Other genes on the map]
100160257: prosaposin-like [K12382]
100169068: uncharacterized protein LOC100169068 isoform X1 [K12382]

[Modules complete in this genome]
Sphingosine biosynthesis (M00099)
Sphingosine degradation (M00100)
Ceramide biosynthesis (M00094)
